Pathway: Efferocytosis - Bradyrhizobium guangzhouense
KEGG pathway bgz04148
Organism: Bradyrhizobium guangzhouense (Prokaryotes > Bacteria > Alphaproteobacteria > Bradyrhizobium)
Derived from the reference map by orthology, which does not show that the pathway is active here.
Only part of this genome's gene assignments is listed here.
Class: Cellular Processes > Transport and catabolism

Genes
  petA (XH91_26615): ubiquinol-cytochrome c reductase iron-sulfur subunit [K00411; EC 7.1.1.8]
  rocF (XH91_10880): arginase [K01476; EC 3.5.3.1]
  XH91_23235: amino acid decarboxylase [K01581; EC 4.1.1.17]
  XH91_31025: ornithine decarboxylase [K01581; EC 4.1.1.17]
